MapMan bin: Cellular respiration > oxidative phosphorylation > cytochrome c oxidase complex > accessory assembly components > component SURF1
Species: Cenchrus purpureus
Database: MapMan bin assignment (PLAZA 5.0)
Identifier: 2.4.5.2.8
Parent bin: Cellular respiration > oxidative phosphorylation > cytochrome c oxidase complex > accessory assembly components

Genes assigned to this bin (2):
- GWHGAORA026628
- GWHGAORA054955
